S-adenosyl-L-methionine biosynthesis in Parasutterella excrementihominis YIT 11859

Class: Amino-acid biosynthesis. Proteins placed by automatic annotation (unreviewed entries).

Sub-pathway: S-adenosyl-L-methionine from L-methionine
Step 1 of 1: methionine adenosyltransferase (EC 2.5.1.6). Genes: metK (HMPREF9439_00313, F3QHC0)
  L-methionine + ATP + H2O = S-adenosyl-L-methionine + phosphate + diphosphate [RHEA:21080]
